Organism: Cucumis sativus
Source: MapMan bin assignment (MapMan store resource 536)

Genes assigned to this bin (1):
- csav3_6g000950

MapMan bin: Cell wall organisation > pectin > rhamnogalacturonan II > biosynthesis > 1,3-alpha-D-xylosyltransferase
Identifier: 21.3.3.1.1
Parent bin: Cell wall organisation > pectin > rhamnogalacturonan II > biosynthesis
